5-methoxycarbonylmethyl-2-thiouridine-tRNA biosynthesis in Colletotrichum fructicola Nara gc5

Class: tRNA modification. Proteins placed by automatic annotation (unreviewed entries).

Member: molybdopterin synthase sulfurtransferase (EC 2.8.1.11); molybdopterin-synthase adenylyltransferase (EC 2.7.7.80). Genes: UBA4 (CGGC5_v000378, A0A7J6JRY6)
  [molybdopterin-synthase sulfur-carrier protein]-C-terminal Gly-Gly-AMP + S-sulfanyl-L-cysteinyl-[cysteine desulfurase] + AH2 = [molybdopterin-synthase sulfur-carrier protein]-C-terminal-Gly-aminoethanethioate + L-cysteinyl-[cysteine desulfurase] + A + AMP + 2 H(+) [RHEA:48612]
  [molybdopterin-synthase sulfur-carrier protein]-C-terminal Gly-Gly + ATP + H(+) = [molybdopterin-synthase sulfur-carrier protein]-C-terminal Gly-Gly-AMP + diphosphate [RHEA:43616]
Member: tRNA carboxymethyluridine synthase (EC 2.3.1.311). Genes: ELP3 (CGGC5_v004954, L2GCU1)
  uridine(34) in tRNA + acetyl-CoA + S-adenosyl-L-methionine + H2O = 5-(carboxymethyl)uridine(34) in tRNA + 5'-deoxyadenosine + L-methionine + CoA + 2 H(+) [RHEA:61020]
Other members. Genes: ncs6 (CGGC5_v014827, L2FEU4), IKI1 (CGGC5_v003439, L2FIX0), URM1 (CGGC5_v003497, L2G6X6), elp6 (CGGC5_v011427, A0A7J6ITD1), IKI3 (CGGC5_v009399, A0A7J6J1B6), ELP4 (CGGC5_v005319, A0A7J6J9V0), ELP2 (CGGC5_v003496, A0A7J6JF69), NCS2 (CGGC5_v001284, A0A7J6JLG1)
